Chorismate biosynthesis in Corynebacterium urogenitale

Class: Metabolic intermediate biosynthesis. Proteins placed by automatic annotation (unreviewed entries).

Sub-pathway: chorismate from D-erythrose 4-phosphate and phosphoenolpyruvate
Step 1 of 7: 3-deoxy-7-phosphoheptulonate synthase (EC 2.5.1.54). Genes: aroG (CUROG_03760, A0A5J6Z6V7)
  D-erythrose 4-phosphate + phosphoenolpyruvate + H2O = 7-phospho-2-dehydro-3-deoxy-D-arabino-heptonate + phosphate [RHEA:14717]
Step 2 of 7: 3-dehydroquinate synthase (EC 4.2.3.4). Genes: aroB (CUROG_05240, A0A5J6ZAQ8)
  7-phospho-2-dehydro-3-deoxy-D-arabino-heptonate = 3-dehydroquinate + phosphate [RHEA:21968]
Step 3 of 7: 3-dehydroquinate dehydratase (EC 4.2.1.10). Genes: aroQ (CUROG_05235, A0A5J6Z5R6)
  3-dehydroquinate = 3-dehydroshikimate + H2O [RHEA:21096]
Step 4 of 7: shikimate dehydrogenase (NADP(+)) (EC 1.1.1.25). Genes: aroE (CUROG_05260, A0A5J6Z9P6)
  shikimate + NADP(+) = 3-dehydroshikimate + NADPH + H(+) [RHEA:17737]
Step 5 of 7: shikimate kinase (EC 2.7.1.71). Genes: aroK (CUROG_05245, A0A5J6ZC51)
  shikimate + ATP = 3-phosphoshikimate + ADP + H(+) [RHEA:13121]
Step 6 of 7: 3-phosphoshikimate 1-carboxyvinyltransferase (EC 2.5.1.19). Genes: aroA (CUROG_07980, A0A5J6Z7Q4)
  3-phosphoshikimate + phosphoenolpyruvate = 5-O-(1-carboxyvinyl)-3-phosphoshikimate + phosphate [RHEA:21256]
Step 7 of 7: chorismate synthase (EC 4.2.3.5). Genes: aroC (CUROG_05250, A0A5J6Z7T4)
  5-O-(1-carboxyvinyl)-3-phosphoshikimate = chorismate + phosphate [RHEA:21020]
